AGORA2 Afipia birgiae 34632: Purine synthesis
Organism: Afipia birgiae 34632
11 reactions and 12 genes.

1. adenylsuccinate lyase (ADSL1r), EC 4.3.2.2
   N6-(1,2-Dicarboxyethyl)-AMP <=> AMP + Fumarate  (cytosol)
   Genes: 1197906.5.peg.1195

2. adenylosuccinate lyase (ADSL2r), EC 4.3.2.2
   (S)-2-[5-Amino-1-(5-phospho-D-ribosyl)imidazole-4-carboxamido]succinate <=> 5-Amino-1-(5-Phospho-D-ribosyl)imidazole-4-carboxamide + Fumarate  (cytosol)
   Genes: 1197906.5.peg.1195

3. Phosphoribosylaminoimidazolecarboxamide Formyltransferase (AICART), EC 2.1.2.3
   10-Formyltetrahydrofolate + 5-Amino-1-(5-Phospho-D-ribosyl)imidazole-4-carboxamide <=> 5-Formamido-1-(5-phospho-D-ribosyl)imidazole-4-carboxamide + 5,6,7,8-Tetrahydrofolate  (cytosol)
   Genes: 1197906.5.4155_12.peg

4. IMP Cyclohydrolase (IMPC), EC 2.1.2.3, 3.5.4.10
   Water + IMP <=> 5-Formamido-1-(5-phospho-D-ribosyl)imidazole-4-carboxamide  (cytosol)
   Genes: 1197906.5.4155_12.peg

5. Glutamine Phosphoribosyldiphosphate Amidotransferase (GLUPRT), EC 2.4.2.14
   L-glutamine + Water + 5-Phospho-alpha-D-ribose 1-diphosphate => L-glutamate + Diphosphate + 5-Phospho-beta-D-ribosylamine  (cytosol)
   Genes: 1197906.5.2343.peg

6. phosphoribosylglycinamide synthetase (PRAGS), EC 6.3.4.13
   ATP + Glycine + 5-Phospho-beta-D-ribosylamine => ADP + N1-(5-Phospho-D-ribosyl)glycinamide + proton + hydrogenphosphate  (cytosol)
   Genes: 1197906.5.308.peg

7. phosphoribosylglycinamide formyltransferase, irreversible (GARFTi), EC 2.1.2.2
   10-Formyltetrahydrofolate + N1-(5-Phospho-D-ribosyl)glycinamide => N2-Formyl-N1-(5-phospho-D-ribosyl)glycinamide + proton + 5,6,7,8-Tetrahydrofolate  (cytosol)
   Genes: 1197906.5.2290_3.peg

8. Phosphoribosylformylglycinamidine Synthase (PRFGS), EC 6.3.5.3
   ATP + N2-Formyl-N1-(5-phospho-D-ribosyl)glycinamide + L-glutamine + Water => ADP + 2-(Formamido)-N1-(5-phospho-D-ribosyl)acetamidine + L-glutamate + proton + hydrogenphosphate  (cytosol)
   Genes: 1197906.5.1174_7.peg or 1197906.5.1175_6.peg or 1197906.5.1177_5.peg

9. phosphoribosylaminoimidazole synthase (PRAIS), EC 6.3.3.1
   ATP + 2-(Formamido)-N1-(5-phospho-D-ribosyl)acetamidine => ADP + 5-amino-1-(5-phospho-D-ribosyl)imidazole + 2 proton + hydrogenphosphate  (cytosol)
   Genes: 1197906.5.2289_8.peg

10. Phosphoribosylaminoimidazole carboxylase (AIRC4), EC 4.1.1.21
   5-amino-1-(5-phospho-D-ribosyl)imidazole + ATP + Bicarbonate => 5-amino-1-(5-phospho-D-ribosyl)imidazole-4-carboxylate + ADP + proton + hydrogenphosphate  (cytosol)
   Genes: 1197906.5.379_9.peg or 1197906.5.380_22.peg

11. phosphoribosylaminoimidazolesuccinocarboxamide synthase (PRASCSi), EC 6.3.2.6
   5-amino-1-(5-phospho-D-ribosyl)imidazole-4-carboxylate + L-aspartate + ATP => (S)-2-[5-Amino-1-(5-phospho-D-ribosyl)imidazole-4-carboxamido]succinate + ADP + proton + hydrogenphosphate  (cytosol)
   Genes: 1197906.5.1173_10.peg

Genes: 1197906.5.peg.1195, 1197906.5.4155_12.peg, 1197906.5.379_9.peg, 1197906.5.380_22.peg, 1197906.5.2290_3.peg, 1197906.5.2343.peg, 1197906.5.308.peg, 1197906.5.2289_8.peg, 1197906.5.1173_10.peg, 1197906.5.1174_7.peg, 1197906.5.1175_6.peg, 1197906.5.1177_5.peg